Organism: Vibrio albus. Proteins placed by automatic annotation (unreviewed entries).

Sub-pathway: D-glyceraldehyde 3-phosphate and acetaldehyde from 2-deoxy-alpha-D-ribose 1-phosphate
Step 2 of 2: deoxyribose-phosphate aldolase (EC 4.1.2.4). Genes: deoC (DI392_02990, A0A2U3BEN2)
  2-deoxy-D-ribose 5-phosphate = D-glyceraldehyde 3-phosphate + acetaldehyde [RHEA:12821]

Pathway: 2-deoxy-D-ribose 1-phosphate degradation (carbohydrate degradation) in Vibrio albus.
